A KEGG organism pathway
Organism: Glutamicibacter nicotianae (Prokaryotes > Bacteria > Actinomycetota > Glutamicibacter)
Projected from a reference pathway through KEGG orthologs, so not all of it need apply to this organism.

[Reactions]
* UDP-glucose <=> UDP-glucuronate. UDP-glucose + H2O + 2 NAD+ <=> UDP-glucuronate + 2 NADH + 2 H+ (R00286, EC 1.1.1.22). Catalysed by UDPglucose 6-dehydrogenase: QQS42_11660.
* D-Xylulose <=> D-Xylulose 5-phosphate. ATP + D-Xylulose <=> ADP + D-Xylulose 5-phosphate (R01639, EC 2.7.1.17). Catalysed by xylulokinase: xylB (QQS42_15105), xylB (QQS42_01120).
* D-Glucose 1-phosphate => UDP-glucose. UTP + D-Glucose 1-phosphate <=> Diphosphate + UDP-glucose (R00289, EC 2.7.7.9). Catalysed by UTP--glucose-1-phosphate uridylyltransferase: galU (QQS42_07380).
* 2,5-Dioxopentanoate => 2-Oxoglutarate. 2,5-Dioxopentanoate + NADP+ + H2O <=> 2-Oxoglutarate + NADPH + H+ (R00264, EC 1.2.1.26). Catalysed by 2,5-dioxopentanoate dehydrogenase: QQS42_14150.
* 2,5-Dioxopentanoate => 2-Oxoglutarate. 2,5-Dioxopentanoate + NAD+ + H2O <=> 2-Oxoglutarate + NADH + H+ (R11768, EC 1.2.1.-). Catalysed by alpha-ketoglutaric semialdehyde dehydrogenase: QQS42_03200.
* D-Xylose <=> D-Xylulose (R01432, EC 5.3.1.5). Catalysed by xylose isomerase: xylA (QQS42_01125).
* D-Ribulose 5-phosphate <=> D-Xylulose 5-phosphate (R01529, EC 5.1.3.1). Catalysed by ribulose-phosphate 3-epimerase: rpe (QQS42_10190).
* L-Arabinose <=> L-Ribulose (R01761, EC 5.3.1.4). Catalysed by L-arabinose isomerase: araA (QQS42_16995).
* L-Ribulose 5-phosphate <=> D-Xylulose 5-phosphate (R05850, EC 5.1.3.4). Catalysed by L-ribulose-5-phosphate 4-epimerase: QQS42_17000.

The pathway described above: Pentose and glucuronate interconversions - Glutamicibacter nicotianae
KEGG pathway gnc00040
Class: Metabolism > Carbohydrate metabolism
